Organism: Pelosinus fermentans JBW45, genome GCF_000271665.2 (Negativicutes); 11 of 11 orthologous groups of one pathway present.

- IlvA, Threonine deaminase (COG1171; EC 4.3.1.19): JBW_RS02610 (WP_007958795.1, 403 aa), JBW_RS06950 (WP_082076213.1, 412 aa), JBW_RS12565 (WP_007952585.1, 405 aa), JBW_RS17410 (WP_007956085.1, 402 aa)
- IlvB, Acetolactate synthase large subunit (COG0028; EC 2.2.1.6): JBW_RS02770 (WP_007958842.1, 557 aa), JBW_RS05785 (WP_007957170.1, 566 aa), JBW_RS08920 (WP_007961533.1, 587 aa)
- IlvH, Acetolactate synthase small subunit (COG0440; EC 2.2.1.6): JBW_RS02750 (WP_007958835.1, 181 aa), JBW_RS05790 (WP_007957168.1, 165 aa)
- IlvC, Ketol-acid reductoisomerase (COG0059; EC 1.1.1.86): JBW_RS02755 (WP_036681542.1, 331 aa)
- IlvD, Dihydroxyacid dehydratase (COG0129; EC 4.2.1.9): JBW_RS01855 (WP_007961464.1, 550 aa), JBW_RS04015 (WP_007959287.1, 661 aa), JBW_RS21060 (WP_007960218.1, 545 aa)
- LeuA, Isopropylmalate synthase (COG0119; EC 2.3.3.13): JBW_RS02760 (WP_007958839.1, 508 aa), JBW_RS05075 (WP_007955678.1, 284 aa), JBW_RS08910 (WP_007961529.1, 310 aa), JBW_RS08950 (WP_235334171.1, 318 aa), JBW_RS12520 (WP_007952596.1, 520 aa), JBW_RS22025 (WP_007959981.1, 292 aa), JBW_RS22030 (WP_007959979.1, 354 aa), JBW_RS25610 (WP_235334221.1, 225 aa)
- LeuC, 3-isopropylmalate dehydratase large subunit (COG0065; EC 4.2.1.33): JBW_RS17790 (WP_007960671.1, 417 aa), JBW_RS17800 (WP_007960669.1, 418 aa)
- LeuD, 3-isopropylmalate dehydratase small subunit (COG0066; EC 4.2.1.33): JBW_RS17795 (WP_007960670.1, 164 aa), JBW_RS17805 (WP_036681943.1, 163 aa)
- IlvE, Branched-chain amino acid aminotransferase (COG0115; EC 2.6.1.42): JBW_RS04645 (WP_007955530.1, 304 aa), JBW_RS05475 (WP_007955856.1, 292 aa), JBW_RS13730 (WP_007953896.1, 286 aa), JBW_RS18895 (WP_007961604.1, 357 aa)
- AspB, Alanine aminotransferase (COG0436; EC 2.6.1.2): JBW_RS02800 (WP_007958848.1, 389 aa), JBW_RS05025 (WP_007955666.1, 387 aa), JBW_RS15585 (WP_235333811.1, 412 aa), JBW_RS17120 (WP_007955970.1, 396 aa), JBW_RS22000 (WP_007959991.1, 410 aa)
- TyrB, Aromatic amino acid transferase (COG1448; EC 2.6.1.57): JBW_RS14110 (WP_007953750.1, 416 aa)

Pathway or system: Isoleucine, leucine, valine biosynthesis.
